CDP-diacylglycerol biosynthesis in Cellulomonas denverensis

Class: Phospholipid metabolism. Proteins placed by automatic annotation (unreviewed entries).

Sub-pathway: CDP-diacylglycerol from sn-glycerol 3-phosphate
Step 3 of 3: phosphatidate cytidylyltransferase (EC 2.7.7.41). Genes: HGA03_09105 (A0A7X6KVN7)
  a 1,2-diacyl-sn-glycero-3-phosphate + CTP + H(+) = a CDP-1,2-diacyl-sn-glycerol + diphosphate [RHEA:16229]
